Propanoate metabolism in Dyadobacter crusticola DSM 16708
Subsystem of EMBL GEMs Dyadobacter crusticola DSM 16708, a genome-scale metabolic model of Dyadobacter crusticola DSM 16708. It holds 3 reactions and 4 genes.
The model file names no subsystems; reactions are grouped by the subsystem or pathway that their identifiers have in BiGG, VMH, KEGG or MetaCyc, so a group may be only a fragment of its pathway.

1. Acetyl-CoA synthase (propionate) (ACS2), EC 6.2.1.17
   ATP + CoA + Propionate (n-C3:0) → AMP + Propanoyl-CoA + Diphosphate  (cytosol)
   Genes: WP_031529470.1

2. Propionyl-CoA carboxylase (PPCOAC), EC 6.4.1.3
   ATP + Bicarbonate + Propanoyl-CoA → ADP + H+ + (S)-Methylmalonyl-CoA + Phosphate  (cytosol)
   Genes: WP_031530462.1 or (WP_031530462.1 and WP_031530482.1)

3. (S)-Methylmalonate semialdehyde:NAD+ oxidoreductase (CoA-propanoylating) (MMTSAO), EC 1.2.1.27
   CoA + NAD+ + (S)-Methylmalonate semialdehyde → CO2 + NADH + Propanoyl-CoA  (cytosol)
   Genes: WP_031527526.1